Glycogen biosynthesis in Mycobacterium rhizamassiliense

Class: Glycan biosynthesis. Proteins placed by automatic annotation (unreviewed entries).

Member: glucose-1-phosphate adenylyltransferase (EC 2.7.7.27). Genes: glgC (MRAB57_3351, A0A2U3NVJ0)
  alpha-D-glucose 1-phosphate + ATP + H(+) = ADP-alpha-D-glucose + diphosphate [RHEA:12120]
Member: maltokinase (EC 2.7.1.175). Genes: MRAB57_1305 (A0A2U3NPR3)
  D-maltose + ATP = alpha-maltose 1-phosphate + ADP + H(+) [RHEA:31915]
Other members. Genes: glgB (MRAB57_3484, A0A2U3NW27)
